Gut microbiome atlas model msp_0539: Glutathione metabolism
Organism: unclassified Roseburia (metagenomic species pangenome msp_0539)
7 reactions.
The model file names no subsystems; reactions are grouped by the subsystem or pathway that their identifiers have in BiGG, VMH, KEGG or MetaCyc, so a group may be only a fragment of its pathway.

1. Isocitrate:NADP+ oxidoreductase (decarboxylating), EC 1.1.1.42
   NADP + Isocitrate → NADPH + CO2 + 2-Oxoglutarate  (cytosol)

2. Glutathione:hydrogen-peroxide oxidoreductase, EC 1.11.1.9
   H2O2 + 2 GSH → 2 H2O + Oxidized glutathione  (cytosol)

3. glutathione hydralase (periplasmic), EC 2.3.2.2, 3.4.11.4
   H2O + GSH ⇌ L-Glutamate + Cys-Gly  (cytosol)

4. membrane alanyl aminopeptidase, EC 3.4.11.2, 3.4.11.1, 3.4.11.23, 3.4.13.3
   H2O + Cys-Gly ⇌ Glycine + L-Cysteine  (cytosol)

5. S-adenosylmethioninamine:cadaverine 3-aminopropyltransferase, EC 2.5.1.16
   S-Adenosylmethioninamine + Cadaverine → H+ + 5-Methylthioadenosine + Aminopropylcadaverine  (cytosol)

6. 2'-deoxyribonucleoside-diphosphate:tryparedoxin-disulfide, EC 1.17.4.1
   H2O + 2'-Deoxyribonucleoside diphosphate + Tryparedoxin disulfide → 2 H+ + Ribonucleoside diphosphate + Tryparedoxin  (cytosol)

7. 2'-deoxyribonucleoside-diphosphate:trypanothione-disulfide, EC 1.17.4.1
   TSH + Ribonucleoside diphosphate → H2O + TSST + 2'-Deoxyribonucleoside diphosphate  (cytosol)